Sucrose biosynthesis in Phoenix dactylifera

Class: Glycan biosynthesis. Proteins placed by automatic annotation (unreviewed entries).

Sub-pathway: sucrose from D-fructose 6-phosphate and UDP-alpha-D-glucose
Step 1 of 2: sucrose-phosphate synthase (EC 2.4.1.14). Genes: LOC103704794 (A0A8B7BVU2), LOC103710588 (A0A8B7C9H4), LOC103710846 (A0A8B7CA43), LOC103711479 (A0A8B7CBW2), LOC103706486 (A0A8B8J442)
  beta-D-fructose 6-phosphate + UDP-alpha-D-glucose = sucrose 6(F)-phosphate + UDP + H(+) [RHEA:22172]
Step 2 of 2: sucrose-phosphate phosphatase (EC 3.1.3.24). Genes: LOC103719698 (A0A8B7CVX7), LOC103707401 (A0A8B9AFH0)
  sucrose 6(F)-phosphate + H2O = sucrose + phosphate [RHEA:19289]
